L-proline biosynthesis in Gracilibacillus boraciitolerans JCM 21714

Class: Amino-acid biosynthesis. Proteins placed by automatic annotation (unreviewed entries).

Sub-pathway: L-glutamate 5-semialdehyde from L-glutamate
Step 2 of 2: glutamate-5-semialdehyde dehydrogenase (EC 1.2.1.41). Genes: proA (JCM21714_413, W4VF84)
  L-glutamate 5-semialdehyde + phosphate + NADP(+) = L-glutamyl 5-phosphate + NADPH + H(+) [RHEA:19541]

Sub-pathway: L-proline from L-glutamate 5-semialdehyde
Step 1 of 1: pyrroline-5-carboxylate reductase (EC 1.5.1.2). Genes: proC (JCM21714_2916, W4VM12)
  L-proline + NAD(+) = (S)-1-pyrroline-5-carboxylate + NADH + 2 H(+) [RHEA:14105]
  L-proline + NADP(+) = (S)-1-pyrroline-5-carboxylate + NADPH + 2 H(+) [RHEA:14109]
